Molybdopterin biosynthesis in Flavobacterium johnsoniae UW101 ATCC 17061

Genome GCF_000016645.1 (Bacteroidota); 8 of 12 orthologous groups present.

- MoaA, GTP 3',8-cyclase MoaA (COG2896; EC 4.1.99.22): FJOH_RS23950 (WP_012026601.1, 335 aa)
- MoaC, Molybdenum cofactor biosynthesis enzyme MoaC (COG0315; EC 4.6.1.17): FJOH_RS23955 (WP_012026602.1, 304 aa)
- MoaE, Molybdopterin synthase catalytic subunit MoaE (COG0314; EC 2.8.1.12): FJOH_RS23960 (WP_012026603.1, 143 aa)
- MoaD, Molybdopterin synthase sulfur carrier subunit MoaD (COG1977; EC 2.8.1.12): FJOH_RS23970 (WP_012026605.1, 79 aa)
- MobA, Molybdopterin-guanine dinucleotide biosynthesis protein A (COG0746; EC 2.7.7.77): FJOH_RS23980 (WP_012026607.1, 190 aa)
- ThiF, Molybdopterin biosynthesis adenylyltransferase (COG0476; EC 2.7.7.80): FJOH_RS08275 (WP_012023673.1, 236 aa), FJOH_RS15485 (WP_008463859.1, 268 aa), FJOH_RS15875 (WP_008463774.1, 392 aa), FJOH_RS23965 (WP_012026604.1, 355 aa)
- MoeA, Molybdopterin Mo-transferase (COG0303; EC 2.10.1.1): FJOH_RS23990 (WP_012026609.1, 390 aa)
- MoaB, Molybdopterin adenylyltransferase MoaB/MogA (COG0521; EC 2.7.7.75): FJOH_RS23955 (WP_012026602.1, 304 aa)
Not found in this genome: ModA (COG0725), ModB (COG4149), ModC (COG4148), MobB (COG1763)
